MapMan bin: Protein modification > phosphorylation > TKL protein kinase superfamily > receptor-like protein kinase (RLCK-IV)
Species: Erigeron canadensis
Database: MapMan bin assignment (PLAZA 5.0)
Identifier: 18.4.1.34
Parent bin: Protein modification > phosphorylation > TKL protein kinase superfamily

Genes assigned to this bin (5):
- ECA247G3872
- ECA240G0278
- ECA234G4719
- ECA240G3078
- ECA234G1439
